Fumigatus_GEM (panAsp-GEM): Pyruvate metabolism
Organism: Aspergillus fumigatus
18 reactions and 25 genes.
The model file names no subsystems; reactions are grouped by the subsystem or pathway that their identifiers have in BiGG, VMH, KEGG or MetaCyc, so a group may be only a fragment of its pathway.

reaction | equation | compartment | EC | gene rule | PMID
ATP:acetate phosphotransferase | acetylphosphate + ADP => ATP + acetate | mitochondrion | 2.7.2.1, 2.7.2.15 | AFUA_3G10750 | -
(S)-lactate:oxygen 2-oxidoreductase (decarboxylating) | (S)-lactate + oxygen => H2O + CO2 + acetate | cytoplasm | 1.13.12.4 | AFUA_1G00500 or AFUA_6G02720 or AFUA_8G06000 | -
ATP:acetate adenylyltransferase | ATP + acetate => 5'-Acetylphosphoadenosine + diphosphate | cytoplasm | 6.2.1.1 | AFUA_4G11080 | -
acetyl adenylate:CoA acetyltransferase | 5'-Acetylphosphoadenosine + CoA => acetyl-CoA + AMP | cytoplasm | 6.2.1.1 | AFUA_4G11080 | -
diphosphate:acetate phosphotransferase | diphosphate + acetate <=> phosphate + acetylphosphate | cytoplasm | 2.7.2.12 | - | -
ATP:acetate phosphotransferase | acetylphosphate + ADP => ATP + acetate | cytoplasm | 2.7.2.1, 2.7.2.15 | AFUA_3G10750 | -
Acetate:CoA ligase (AMP-forming) | CoA + ATP + acetate => diphosphate + AMP + acetyl-CoA | cytoplasm | 6.2.1.1 | AFUA_4G11080 | -
lactate racemase | (S)-lactate <=> (R)-lactate | cytoplasm | 5.1.2.1 | - | -
(R)-Lactate:ferricytochrome-c 2-oxidoreductase | (R)-lactate + 2 Ferricytochrome c => 2 Ferrocytochrome c + pyruvate | mitochondrion | 1.1.2.4 | ((AFUA_1G00510 or AFUA_1G17520 or AFUA_3G06820 or AFUA_7G02560) and AFUA_2G13110) or (AFUA_2G13110 and AFUA_5G02230) | -
(S)-Lactate:ferricytochrome-c 2-oxidoreductase | 2 Ferricytochrome c [mitochondrion] + (S)-lactate [cytoplasm] => pyruvate [cytoplasm] + 2 Ferrocytochrome c [mitochondrion] | several | 1.1.2.3 | (AFUA_1G07200 or AFUA_4G03120 or AFUA_4G07020) and AFUA_2G13110 | -
pyruvate carboxy-lyase (acetaldehyde-forming) | pyruvate => CO2 + acetaldehyde | cytoplasm | 4.1.1.1 | AFUA_6G00750 or AFUA_5G14810 or AFUA_3G11070 | -
Ethanol:NADP+ oxidoreductase | NADPH + acetaldehyde => ethanol + NADP(+) | cytoplasm | 1.1.1.1, 1.1.1.2, 1.1.1.71 | AFUA_2G04590 or AFUA_5G06240 or AFUA_7G01010 or AFUA_7G04380 | -
ethanol:NAD+ oxidoreductase | NAD(+) + ethanol => NADH + acetaldehyde | cytoplasm | 1.1.1.1, 1.1.1.71 | AFUA_2G04590 or AFUA_5G06240 or AFUA_7G01010 or AFUA_7G04380 | -
Acetyl-CoA hydrolase | H2O + acetyl-CoA => CoA + acetate | mitochondrion | 3.1.2.1 | AFUA_8G05580 | -
Dihydrolipoamide:NAD+ oxidoreductase | dihydrolipoamide + NAD(+) => NADH + lipoamide | mitochondrion | 1.8.1.4 | AFUA_2G02100 | -
oxaloacetate carboxy-lyase (pyruvate-forming) | oxaloacetate => CO2 + pyruvate | mitochondrion | 1.1.1.38, 1.1.1.40, 4.1.1.112 | AFUA_7G02420 or AFUA_2G08280 | -
oxaloacetate carboxy-lyase (pyruvate-forming) | oxaloacetate => CO2 + pyruvate | cytoplasm | 1.1.1.38, 1.1.1.40, 4.1.1.112 | AFUA_7G02420 or AFUA_2G08280 | -
oxaloacetate carboxy-lyase (pyruvate-forming) | oxaloacetate => CO2 + pyruvate | peroxisome | 1.1.1.38, 1.1.1.40, 4.1.1.112 | AFUA_7G02420 or AFUA_2G08280 | -

Genes: AFUA_4G11080, AFUA_3G10750, AFUA_1G00500, AFUA_6G02720, AFUA_8G06000, AFUA_2G04590, AFUA_5G06240, AFUA_7G01010, AFUA_7G04380, AFUA_1G00510, AFUA_1G17520, AFUA_3G06820, AFUA_7G02560, AFUA_2G13110, AFUA_5G02230, AFUA_1G07200, AFUA_4G03120, AFUA_4G07020, AFUA_8G05580, AFUA_2G02100, AFUA_6G00750, AFUA_5G14810, AFUA_3G11070, AFUA_7G02420, AFUA_2G08280